purine nucleotides degradation I (plants)

Organism: Spirodela polyrhiza
Source: SpirodelaCyc enzyme list, placed on PMN pathways by enzyme name (computationally predicted pathway/genome database)

Steps:
[guanosine nucleotides degradation II]
1. GMP + H2O => guanosine + phosphate (EC 3.1.3.5; RXN-7609)
   no enzyme is linked to this step in the database
2. guanosine + H2O => D-ribofuranose + guanine (EC 3.2.2.1; RXN0-366)
   no enzyme is linked to this step in the database
3. H+ + H2O + guanine => xanthine + ammonium (EC 3.5.4.3; GUANINE-DEAMINASE-RXN)
   enzyme: guanine deaminase, encoded by SPIPO27G0007700
4. xanthine + NAD+ + H2O <=> urate + NADH + H+ (EC 1.17.1.4; RXN0-901)
   enzyme: xanthine:NAD+ oxidoreductase, encoded by SPIPO4G0068100
[guanosine nucleotides degradation I]
5. H+ + H2O + guanosine => ammonium + xanthosine (EC 3.5.4.15; GUANOSINE-DEAMINASE-RXN)
   no enzyme is linked to this step in the database
   follows step 1
6. xanthosine + H2O => D-ribofuranose + xanthine (EC 3.2.2.1; RXN0-363)
   no enzyme is linked to this step in the database
[adenosine nucleotides degradation I]
7. H+ + AMP + H2O => IMP + ammonium (EC 3.5.4.17, 3.5.4.6; AMP-DEAMINASE-RXN)
   enzyme: AMP deaminase, encoded by SPIPO23G0036700, SPIPO29G0017500
8. IMP + H2O + NAD+ <=> XMP + NADH + H+ (EC 1.1.1.205; IMP-DEHYDROG-RXN)
   enzyme: inosine 5'-monophosphate dehydrogenase, encoded by SPIPO1G0053400, SPIPO11G0047500
9. XMP + H2O => xanthosine + phosphate (EC 3.1.3.5; XMPXAN-RXN)
   no enzyme is linked to this step in the database
10. IMP + H2O => inosine + phosphate (EC 3.1.3.99, 3.1.3.5; RXN-7607)
   no enzyme is linked to this step in the database
   follows step 7
11. inosine + H2O => D-ribofuranose + hypoxanthine (EC 3.2.2.2; INOSINE-NUCLEOSIDASE-RXN)
   enzyme: inosine nucleosidase, encoded by SPIPO0G0006200, SPIPO3G0045700, SPIPO7G0055600
12. hypoxanthine + NAD+ + H2O => xanthine + NADH + H+ (EC 1.17.1.4; RXN-7682)
   enzyme: hypoxanthine hydroxylase, encoded by SPIPO4G0068100

Genes (9): SPIPO27G0007700, SPIPO4G0068100, SPIPO23G0036700, SPIPO29G0017500, SPIPO1G0053400, SPIPO11G0047500, SPIPO0G0006200, SPIPO3G0045700, SPIPO7G0055600

Identifier: PWY-5044
Synonyms: purine nucleotide catabolism (aerobic)
Pathway class: Purine Nucleotide Degradation
Sub-pathways: superpathway of guanosine nucleotides degradation (plants); adenosine nucleotides degradation I
Linked pathways: urate -> urate conversion to allantoin I
Evidence in the reference record: curator inference

Summary (from the reference record of this pathway):
In most plants, purine nucleotides are completely degraded to CO2 and ammonia via the ureides (S)-(+)-allantoin and allantoate. This degradation proceeds via the intermediates xanthine and urate. The initial step of AMP degradation is the conversion of AMP to IMP, which is converted to xanthine in two alternative routes, via xanthosine or hypoxanthine. The initial step of GMP degradation is the conversion of GMP to guanosine, which is also degraded to xanthine in two ways, via guanine or xanthosine. Studies in tea leaves and cultured Catharanthus roseus cells showed that guanosine deaminase activity was much higher than that of guanine deaminase. It indicates the degradation pathway of GMP via xanthosine is likely to be the major route. Xanthine is then converted to urate by xanthine dehydrogenase [PMID 14726515]. The product of this pathway, urate, is converted to to (S)-(+)-allantoin as described in urate degradation to allantoin I. The plant pathway is very similar to that found in mammals. However, mammals do not have the enzyme guanosine deaminase (EC 3.5.4.15) [PMID 14725335] (see purine nucleotides degradation II (aerobic)).
